A KEGG organism pathway
Organism: Larimichthys crocea (large yellow croaker) (Eukaryotes > Animals > Fishes > other Teleostei)
Genes are placed on KEGG's reference pathway by orthology. The organism may not use every step.

Reactions:
  L-Tyrosine => L-Tyrosyl-tRNA(Tyr). ATP + L-Tyrosine + tRNA(Tyr) <=> AMP + Diphosphate + L-Tyrosyl-tRNA(Tyr) (R02918, EC 6.1.1.1). Catalysed by tyrosyl-tRNA synthetase: yars1 (104920437), yars2 (104921010).
  L-Alanine => L-Alanyl-tRNA. ATP + L-Alanine + tRNA(Ala) <=> AMP + Diphosphate + L-Alanyl-tRNA (R03038, EC 6.1.1.7). Catalysed by alanyl-tRNA synthetase: aars1 (104929142), aars2 (104934902).
  L-Arginine => L-Arginyl-tRNA(Arg). ATP + L-Arginine + tRNA(Arg) <=> AMP + Diphosphate + L-Arginyl-tRNA(Arg) (R03646, EC 6.1.1.19). Catalysed by arginyl-tRNA synthetase: rars1 (104921900), rars2 (109139479).
  L-Asparagine => L-Asparaginyl-tRNA(Asn). ATP + L-Asparagine + tRNA(Asn) <=> AMP + Diphosphate + L-Asparaginyl-tRNA(Asn) (R03648, EC 6.1.1.22). Catalysed by asparaginyl-tRNA synthetase: nars2 (104925964), nars1 (104938347).
  L-Asparaginyl-tRNA(Asn) => L-Aspartyl-tRNA(Asn). L-Asparaginyl-tRNA(Asn) + L-Glutamate + Orthophosphate + ADP <=> L-Aspartyl-tRNA(Asn) + L-Glutamine + ATP + H2O (R04212, EC 6.3.5.6). Catalysed by aspartyl-tRNA(Asn)/glutamyl-tRNA(Gln) amidotransferase subunit A: qrsl1 (104923335); aspartyl-tRNA(Asn)/glutamyl-tRNA(Gln) amidotransferase subunit B: gatb (104917966); aspartyl-tRNA(Asn)/glutamyl-tRNA(Gln) amidotransferase subunit C: gatc (104937262).
  L-Cysteine => L-Cysteinyl-tRNA(Cys). ATP + L-Cysteine + tRNA(Cys) <=> AMP + Diphosphate + L-Cysteinyl-tRNA(Cys) (R03650, EC 6.1.1.16). Catalysed by cysteinyl-tRNA synthetase: cars1 (104935761), cars2 (104936449).
  L-Glutamine => Glutaminyl-tRNA. ATP + L-Glutamine + tRNA(Gln) <=> AMP + Diphosphate + Glutaminyl-tRNA (R03652, EC 6.1.1.18). Catalysed by glutaminyl-tRNA synthetase: qars1 (104927901).
  Glutaminyl-tRNA => L-Glutamyl-tRNA(Gln). Glutaminyl-tRNA + L-Glutamate + Orthophosphate + ADP <=> L-Glutamyl-tRNA(Gln) + L-Glutamine + ATP + H2O (R03905, EC 6.3.5.7). Catalysed by aspartyl-tRNA(Asn)/glutamyl-tRNA(Gln) amidotransferase subunit A: qrsl1; aspartyl-tRNA(Asn)/glutamyl-tRNA(Gln) amidotransferase subunit B: gatb; aspartyl-tRNA(Asn)/glutamyl-tRNA(Gln) amidotransferase subunit C: gatc.
  Glycine => Glycyl-tRNA(Gly). ATP + Glycine + tRNA(Gly) <=> AMP + Diphosphate + Glycyl-tRNA(Gly) (R03654, EC 6.1.1.14). Catalysed by glycyl-tRNA synthetase: 104937015, 104937430.
  L-Histidine => L-Histidyl-tRNA(His). ATP + L-Histidine + tRNA(His) <=> AMP + Diphosphate + L-Histidyl-tRNA(His) (R03655, EC 6.1.1.21). Catalysed by histidyl-tRNA synthetase: hars (104935690).
  L-Isoleucine => L-Isoleucyl-tRNA(Ile). ATP + L-Isoleucine + tRNA(Ile) <=> AMP + Diphosphate + L-Isoleucyl-tRNA(Ile) (R03656, EC 6.1.1.5). Catalysed by isoleucyl-tRNA synthetase: iars2 (104923333), iars1 (104931396).
  L-Leucine => L-Leucyl-tRNA. ATP + L-Leucine + tRNA(Leu) <=> AMP + Diphosphate + L-Leucyl-tRNA (R03657, EC 6.1.1.4). Catalysed by leucyl-tRNA synthetase: lars1b (104924022), lars2 (104937907).
  L-Lysine => L-Lysyl-tRNA. ATP + L-Lysine + tRNA(Lys) <=> AMP + Diphosphate + L-Lysyl-tRNA (R03658, EC 6.1.1.6). Catalysed by lysyl-tRNA synthetase, class II: kars1 (104930091).
  L-Methionine => L-Methionyl-tRNA. ATP + L-Methionine + tRNA(Met) <=> AMP + Diphosphate + L-Methionyl-tRNA (R03659, EC 6.1.1.10). Catalysed by methionyl-tRNA synthetase: mars1 (104919970), mars2 (104925365).
  L-Methionyl-tRNA + 10-Formyltetrahydrofolate <=> Tetrahydrofolate + N-Formylmethionyl-tRNA (R03940, EC 2.1.2.9). Catalysed by methionyl-tRNA formyltransferase: mtfmt (104936197).
  L-Phenylalanine => L-Phenylalanyl-tRNA(Phe). ATP + L-Phenylalanine + tRNA(Phe) <=> AMP + Diphosphate + L-Phenylalanyl-tRNA(Phe) (R03660, EC 6.1.1.20). Catalysed by phenylalanyl-tRNA synthetase alpha chain: farsa (104930240), fars2 (104939736); phenylalanyl-tRNA synthetase beta chain: farsb (104934365).
  L-Proline => L-Prolyl-tRNA(Pro). ATP + L-Proline + tRNA(Pro) <=> AMP + Diphosphate + L-Prolyl-tRNA(Pro) (R03661, EC 6.1.1.15). Catalysed by prolyl-tRNA synthetase: pars2 (104925861); bifunctional glutamyl/prolyl-tRNA synthetase: eprs1 (104919731).
  L-Serine => L-Seryl-tRNA(Ser). ATP + L-Serine + tRNA(Ser) <=> AMP + Diphosphate + L-Seryl-tRNA(Ser) (R03662, EC 6.1.1.11). Catalysed by seryl-tRNA synthetase: sars2 (104927209), sars1 (104930762).
  L-Threonine => L-Threonyl-tRNA(Thr). ATP + L-Threonine + tRNA(Thr) <=> AMP + Diphosphate + L-Threonyl-tRNA(Thr) (R03663, EC 6.1.1.3). Catalysed by threonyl-tRNA synthetase: tars3 (104920748), tars1 (104928486).
  L-Tryptophan => L-Tryptophanyl-tRNA(Trp). ATP + L-Tryptophan + tRNA(Trp) <=> AMP + Diphosphate + L-Tryptophanyl-tRNA(Trp) (R03664, EC 6.1.1.2). Catalysed by tryptophanyl-tRNA synthetase: wars2 (104921502), wars1 (104940389).
  L-Valine => L-Valyl-tRNA(Val). ATP + L-Valine + tRNA(Val) <=> AMP + Diphosphate + L-Valyl-tRNA(Val) (R03665, EC 6.1.1.9). Catalysed by valyl-tRNA synthetase: vars1 (104922247), vars2 (104931079).
  L-Aspartate => L-Aspartyl-tRNA(Asp). tRNA(Asp) + L-Aspartate + ATP <=> L-Aspartyl-tRNA(Asp) + Diphosphate + AMP (R05577, EC 6.1.1.12). Catalysed by aspartyl-tRNA synthetase: dars2 (104935389); aspartyl-tRNA synthetase: dars1 (104927010).
  L-Glutamate => L-Glutamyl-tRNA(Glu). tRNA(Glu) + L-Glutamate + ATP <=> L-Glutamyl-tRNA(Glu) + Diphosphate + AMP (R05578, EC 6.1.1.17). Catalysed by glutamyl-tRNA synthetase: ears2 (104936181); bifunctional glutamyl/prolyl-tRNA synthetase: eprs1.
  L-Serine => L-Seryl-tRNA(Sec). ATP + L-Serine + tRNA(Sec) <=> AMP + Diphosphate + L-Seryl-tRNA(Sec) (R08218, EC 6.1.1.11). Catalysed by seryl-tRNA synthetase: sars2, sars1.
  L-Seryl-tRNA(Sec) => O-Phosphoseryl-tRNA(Sec). L-Seryl-tRNA(Sec) + ATP <=> O-Phosphoseryl-tRNA(Sec) + ADP (R08223, EC 2.7.1.164). Catalysed by O-phosphoseryl-tRNA(Sec) kinase: pstk (109143027).
  O-Phosphoseryl-tRNA(Sec) => L-Selenocysteinyl-tRNA(Sec). O-Phosphoseryl-tRNA(Sec) + Selenophosphoric acid + H2O <=> L-Selenocysteinyl-tRNA(Sec) + 2 Orthophosphate (R08224, EC 2.9.1.2). Catalysed by O-phospho-L-seryl-tRNASec:L-selenocysteinyl-tRNA synthase: sepsecs (104935794).

The pathway described above: Aminoacyl-tRNA biosynthesis - Larimichthys crocea (large yellow croaker)
KEGG pathway lco00970
Class: Genetic Information Processing > Translation
